Peptidyl-diphthamide biosynthesis in Gopherus evgoodei

Class: Protein modification. Proteins placed by automatic annotation (unreviewed entries).

Member: diphthine--ammonia ligase (EC 6.3.1.14). Genes: DPH6 (A0A8C4VV86)
  diphthine-[translation elongation factor 2] + NH4(+) + ATP = diphthamide-[translation elongation factor 2] + AMP + diphosphate + H(+) [RHEA:19753]
Member: 2-(3-amino-3-carboxypropyl)histidine synthase (EC 2.5.1.108). Genes: DPH1 (A0A8C4W8K1)
  L-histidyl-[translation elongation factor 2] + S-adenosyl-L-methionine = 2-[(3S)-amino-3-carboxypropyl]-L-histidyl-[translation elongation factor 2] + S-methyl-5'-thioadenosine + H(+) [RHEA:36783]
Member: diphthine methyl ester synthase (EC 2.1.1.314). Genes: DPH5 (A0A8C4WNC1)
  2-[(3S)-amino-3-carboxypropyl]-L-histidyl-[translation elongation factor 2] + 4 S-adenosyl-L-methionine = diphthine methyl ester-[translation elongation factor 2] + 4 S-adenosyl-L-homocysteine + 3 H(+) [RHEA:42652]
Other members. Genes: DPH2 (A0A8C4WJB2)
